Organism: Brassica napus
Source: MapMan bin assignment (PLAZA 5.0)

Genes assigned to this bin (2):
- A10p05890
- C05p05390

MapMan bin: Protein biosynthesis > organelle machinery > plastidial ribosome > large ribosomal subunit proteome > component psRPL4
Identifier: 17.7.2.1.4
Parent bin: Protein biosynthesis > organelle machinery > plastidial ribosome > large ribosomal subunit proteome
